# Lnx1
Organism: Rattus norvegicus (translated from human by orthology)
Evidence: text mining, prediction, high-throughput screens or automatic expansion of pathway diagrams; not curated as such by hand
Identifier: A0A8I5ZXC4

Text-mined or predicted regulation:
- A0A0G2JSI8 regulates transcription of Lnx1 [HTRIdb, ReMap, DoRothEA confidence D; PMID 20610535]
- Transcription factors without a cited paper, each regulates transcription of Lnx1: A0A8I5ZMQ8, Esr1, Fos, Gata3, Hnf4a, Prdm14, Spi1, Tal1, Tfap2c [PAZAR, DoRothEA confidence D]; A0A8I5ZMT2, A6K4S7, Batf, Bcl11a, Cdx2, Ebf1, Elf3, Erg, Esrra, Etv1, Foxo1, Mef2a, Nfe2l1, Nfic, Nr3c1, Nr4a1, Pax8, Pgr, Runx2, Snai2, Sox9, Tcf12, Znf750 [ReMap, DoRothEA confidence D]; A6HID6 [JASPAR, ReMap, DoRothEA confidence C]; A6IXY6 [HOCOMOCO, ReMap, DoRothEA confidence C]; A6KC47, Foxa1, Foxp1 [PAZAR, ReMap, DoRothEA confidence B]; Gata2 [ARACNe-GTEx, PAZAR, DoRothEA confidence D]